formaldehyde oxidation II (glutathione-dependent)

Organism: Phyllostachys edulis
Source: MosobambooCyc enzyme list, placed on PMN pathways by enzyme name (computationally predicted pathway/genome database)

Steps:
1. formaldehyde + glutathione => S-(hydroxymethyl)glutathione (EC 4.4.1.22; RXN-2961; spontaneous)
2. S-(hydroxymethyl)glutathione + NAD(P)+ => S-formylglutathione + NAD(P)H + H+ (EC 1.1.1.284; RXN-2962)
   enzyme: S-(hydroxymethyl)glutathione dehydrogenase, encoded by PH02Gene21280, PH02Gene05879, PH02Gene10975, PH02Gene18233, PH02Gene32237, PH02Gene50093, PH02Gene50387
3. S-formylglutathione + H2O => H+ + formate + glutathione (EC 3.1.2.12; S-FORMYLGLUTATHIONE-HYDROLASE-RXN)
   enzyme: S-formylglutathione hydrolase, encoded by PH02Gene38161, PH02Gene41021, PH02Gene29894

Genes (10): PH02Gene21280, PH02Gene05879, PH02Gene10975, PH02Gene18233, PH02Gene32237, PH02Gene50093, PH02Gene50387, PH02Gene38161, PH02Gene41021, PH02Gene29894

Identifier: PWY-1801
Synonyms: formaldehyde oxidation II (GSH-dependent)
Pathway class: Formaldehyde Oxidation
Evidence in the reference record: experimental

Summary (from the reference record of this pathway):
This pathway is required for the detoxification of formaldehyde and occurs in both bacteria and eukaryotes. Two enzymes involved in this pathway have been characterized in Arabidopsis thaliana: S-formylglutathione hydrolase [PMID 11888210] and glutathione-dependent formaldehyde dehydrogenase [PMID 8944774, 17087482].
